5-phospho-alpha-D-ribose 1-diphosphate biosynthesis in Amnibacterium flavum

Class: Metabolic intermediate biosynthesis. Proteins placed by automatic annotation (unreviewed entries).

Sub-pathway: 5-phospho-alpha-D-ribose 1-diphosphate from D-ribose 5-phosphate (route I)
Step 1 of 1: ribose-phosphate diphosphokinase (EC 2.7.6.1). Genes: prs (DDQ50_07660, A0A2V1HMI1)
  D-ribose 5-phosphate + ATP = 5-phospho-alpha-D-ribose 1-diphosphate + AMP + H(+) [RHEA:15609]
